Organism: Rattus norvegicus (translated from human by orthology)
Evidence: text mining, prediction, high-throughput screens or automatic expansion of pathway diagrams; not curated as such by hand

Text-mined or predicted regulation:
1. Transcription factors without a cited paper, each regulates transcription of [this gene product]: A0A8I5ZMQ8, A6KC47, Egr1, Esr1, Ets1, Fos, Foxa1, Gata2, Gata3, Hnf4a, Spi1, Tfap2c [PAZAR, DoRothEA confidence D]; Adnp, Gata1, Hmbox1, Rfx1, Setdb1 [ReMap, DoRothEA confidence D]; Nfya [HOCOMOCO, ReMap, DoRothEA confidence C]; Srebf1 [ENCODE-proximal]

Target: Hsd17b12
Identifier: Q6P7R8
Protein name: Very-long-chain 3-oxoacyl-CoA reductase